Organism: Saezia sanguinis. Proteins placed by automatic annotation (unreviewed entries).

Sub-pathway: L-seryl-tRNA(Sec) from L-serine and tRNA(Sec)
Step 1 of 1: serine--tRNA ligase (EC 6.1.1.11). Genes: serS (CUZ56_01185, A0A433SES9)
  tRNA(Sec) + L-serine + ATP = L-seryl-tRNA(Sec) + AMP + diphosphate + H(+) [RHEA:42580]
  tRNA(Ser) + L-serine + ATP = L-seryl-tRNA(Ser) + AMP + diphosphate + H(+) [RHEA:12292]

Pathway: selenocysteinyl-tRNA(Sec) biosynthesis (aminoacyl-trna biosynthesis) in Saezia sanguinis.
